Organism: Brassica napus
Source: MapMan bin assignment (PLAZA 5.0)

Genes assigned to this bin (4):
C05p26800, A07p11480, A09p37960, C07p17290

MapMan bin: Phytohormone action > abscisic acid > biosynthesis > neoxanthin biosynthesis cofactor (NXD1)
Identifier: 11.1.1.3
Parent bin: Phytohormone action > abscisic acid > biosynthesis
